Organism: Bombyx mandarina. Proteins placed by automatic annotation (unreviewed entries).

Other members. Genes: LOC114241733 (A0A6J2JFW9), LOC114250579 (A0A6J2KDB3)

Pathway: glycogen metabolism (glycan biosynthesis) in Bombyx mandarina.
